Organism: Pseudidiomarina aquimaris. Proteins placed by automatic annotation (unreviewed entries).

Sub-pathway: (S)-dihydroorotate from bicarbonate
Step 1 of 3: carbamoyl-phosphate synthase (glutamine-hydrolyzing) (EC 6.3.5.5); glutaminase (EC 3.5.1.2). Genes: carA (CWE21_07920, A0A432XG58)
  hydrogencarbonate + L-glutamine + 2 ATP + H2O = carbamoyl phosphate + L-glutamate + 2 ADP + phosphate + 2 H(+) [RHEA:18633]
  L-glutamine + H2O = L-glutamate + NH4(+) [RHEA:15889]
Step 1 of 3: carbamoyl-phosphate synthase (glutamine-hydrolyzing) (EC 6.3.5.5); carbamoyl-phosphate synthase (ammonia) (EC 6.3.4.16). Genes: carB (CWE21_07925, A0A432XGG2)
  hydrogencarbonate + L-glutamine + 2 ATP + H2O = carbamoyl phosphate + L-glutamate + 2 ADP + phosphate + 2 H(+) [RHEA:18633]
  hydrogencarbonate + NH4(+) + 2 ATP = carbamoyl phosphate + 2 ADP + phosphate + 2 H(+) [RHEA:18029]
Step 2 of 3: aspartate carbamoyltransferase (EC 2.1.3.2). Genes: CWE21_08375 (A0A432XES1)
  carbamoyl phosphate + L-aspartate = N-carbamoyl-L-aspartate + phosphate + H(+) [RHEA:20013]
Step 3 of 3: dihydroorotase (EC 3.5.2.3). Genes: pyrC (CWE21_03775, A0A432XNF4)
  (S)-dihydroorotate + H2O = N-carbamoyl-L-aspartate + H(+) [RHEA:24296]

Sub-pathway: orotate from (S)-dihydroorotate (quinone route)
Step 1 of 1: dihydroorotate dehydrogenase (quinone) (EC 1.3.5.2). Genes: pyrD (CWE21_01665, A0A432XQV5)
  (S)-dihydroorotate + a quinone = orotate + a quinol [RHEA:30187]

Sub-pathway: UMP from orotate
Step 1 of 2: orotate phosphoribosyltransferase (EC 2.4.2.10). Genes: pyrE (CWE21_11135, A0A432XC23)
  orotidine 5'-phosphate + diphosphate = orotate + 5-phospho-alpha-D-ribose 1-diphosphate [RHEA:10380]
Step 2 of 2: orotidine-5'-phosphate decarboxylase (EC 4.1.1.23). Genes: pyrF (CWE21_01125, A0A432XPX3)
  orotidine 5'-phosphate + H(+) = UMP + CO2 [RHEA:11596]

Not placed at a step:
Other members. Genes: CWE21_05680 (A0A432XJF7)

Pathway: UMP biosynthesis via de novo pathway (pyrimidine metabolism) in Pseudidiomarina aquimaris.
